Protein export - Xanthomonas citri subsp. citri 306
KEGG pathway xac03060
Organism: Xanthomonas citri subsp. citri 306 (Prokaryotes > Bacteria > other Gammaproteobacteria > Xanthomonas)
Derived from the reference map by orthology, which does not show that the pathway is active here.
Class: Genetic Information Processing > Folding, sorting and degradation

Genes
* secY (XAC0992): preprotein translocase SecY subunit [K03076]
* secE (XAC0959): preprotein translocase subunit [K03073]
* secG (XAC2706): protein-export membrane protein [K03075]
* secD (XAC2511): protein-export membrane protein [K03072]
* secF (XAC2510): protein-export membrane protein [K03074]
* yajC (XAC2512): preprotein translocase YajC subunit [K03210]
* XAC4372: 60 kDa inner-membrane protein [K03217]
* secA (XAC0788): preprotein translocase SecA subunit [K03070; EC 7.4.2.8]
* secB (XAC0221): protein-export protein [K03071]
* ffh (XAC1289): signal recognition particle protein [K03106; EC 3.6.5.4]
* ftsY (XAC2552): cell division protein [K03110]
* tatA (XAC4218): sec-independent protein translocase [K03116]
* tatB (XAC4217): sec-independent protein translocase [K03117]
* tatC (XAC4216): sec-independent protein translocase [K03118]
* lepB (XAC1323): signal peptidase I [K03100; EC 3.4.21.89]
* lspA (XAC1255): lipoprotein signal peptidase [K03101; EC 3.4.23.36]
